Cell cycle organisation > cytokinesis > phragmoplast disassembly > NACK-PQR signalling pathway > MAPK-kinase (NQK/ANQ)
Oryza sativa ssp. indica, MapMan bin assignment (PLAZA 5.0)

Identifier: 13.4.4.1.3
Parent bin: Cell cycle organisation > cytokinesis > phragmoplast disassembly > NACK-PQR signalling pathway

Genes assigned to this bin (2):
- OsR498G0101095500.01
- OsR498G0611626200.01
